# O-Antigen nucleotide sugar biosynthesis - Saccoglossus kowalevskii (acorn worm)
KEGG pathway sko00541
Organism: Saccoglossus kowalevskii (acorn worm) (Eukaryotes > Animals > other Deuterostomes > Hemichordates)
Projected from a reference pathway through KEGG orthologs, so not all of it need apply to this organism.
Class: Metabolism > Glycan biosynthesis and metabolism

[CMP-Neu5Ac/Neu5Gc biosynthesis, animals, UDP-GlcNAc => CMP-Neu5Ac => CMP-Neu5Gc (module M00955, complete in this genome)]
1. UDP-N-acetyl-alpha-D-glucosamine => N-Acetyl-D-mannosamine. UDP-N-acetyl-alpha-D-glucosamine + H2O <=> N-Acetyl-D-mannosamine + UDP (R00414, EC 3.2.1.183). Catalysed by bifunctional UDP-N-acetylglucosamine 2-epimerase / N-acetylmannosamine kinase: 100367992.
2. N-Acetyl-D-mannosamine => N-Acetyl-D-mannosamine 6-phosphate. ATP + N-Acetyl-D-mannosamine <=> ADP + N-Acetyl-D-mannosamine 6-phosphate (R02705, EC 2.7.1.60). Catalysed by bifunctional UDP-N-acetylglucosamine 2-epimerase / N-acetylmannosamine kinase: 100367992.
3. N-Acetyl-D-mannosamine 6-phosphate <=> N-Acetylneuraminate 9-phosphate. N-Acetylneuraminate 9-phosphate + Orthophosphate <=> N-Acetyl-D-mannosamine 6-phosphate + Phosphoenolpyruvate + H2O (R04435, EC 2.5.1.56, 2.5.1.57). Catalysed by sialic acid synthase: 100367009, 100376912.
4. N-Acetylneuraminate 9-phosphate => N-Acetylneuraminate. N-Acetylneuraminate 9-phosphate + H2O <=> N-Acetylneuraminate + Orthophosphate (R01805, EC 3.1.3.29). Catalysed by N-acylneuraminate-9-phosphatase: 100368795.
5. N-Acetylneuraminate <=> CMP-N-acetylneuraminate. CTP + N-Acetylneuraminate <=> Diphosphate + CMP-N-acetylneuraminate (R01117, EC 2.7.7.43). Catalysed by N-acylneuraminate/3-deoxy-D-glycero-D-galacto-nononate cytidylyltransferase: 100378063, 100378406, 102808000.
6. CMP-N-acetylneuraminate => CMP-N-glycoloylneuraminate. CMP-N-acetylneuraminate + 2 Ferrocytochrome b5 + Oxygen + 2 H+ <=> CMP-N-glycoloylneuraminate + 2 Ferricytochrome b5 + H2O (R01115, EC 1.14.18.2). Catalysed by CMP-N-acetylneuraminate monooxygenase: 100367349.

[GDP-L-Fuc biosynthesis, GDP-Man => GDP-L-Fuc (module M01016, complete in this genome)]
1. GDP-mannose => GDP-4-dehydro-6-deoxy-D-mannose. GDP-mannose <=> GDP-4-dehydro-6-deoxy-D-mannose + H2O (R00888, EC 4.2.1.47). Catalysed by GDPmannose 4,6-dehydratase: 100377447.
2. GDP-4-dehydro-6-deoxy-D-mannose => GDP-L-fucose. GDP-L-fucose + NADP+ <=> GDP-4-dehydro-6-deoxy-D-mannose + NADPH + H+ (R05692, EC 1.1.1.271). Catalysed by GDP-L-fucose synthase: 100377929.

[Further reactions]
* UDP-glucose => UDP-glucuronate. UDP-glucose + H2O + 2 NAD+ <=> UDP-glucuronate + 2 NADH + 2 H+ (R00286, EC 1.1.1.22). Catalysed by UDPglucose 6-dehydrogenase: 102803466.
* D-Mannose 6-phosphate => 3-Deoxy-D-glycero-D-galacto-non-2-ulopyranosonate 9-phosphate. Phosphoenolpyruvate + D-Mannose 6-phosphate + H2O <=> 3-Deoxy-D-glycero-D-galacto-non-2-ulopyranosonate 9-phosphate + Orthophosphate (R11439, EC 2.5.1.132). Catalysed by sialic acid synthase: 100367009, 100376912.
* 3-Deoxy-D-glycero-D-galacto-non-2-ulopyranosonate => CMP-3-deoxy-D-glycero-D-galacto-non-2-ulopyranosonate. CTP + 3-Deoxy-D-glycero-D-galacto-non-2-ulopyranosonate <=> Diphosphate + CMP-3-deoxy-D-glycero-D-galacto-non-2-ulopyranosonate (R11441, EC 2.7.7.92). Catalysed by N-acylneuraminate/3-deoxy-D-glycero-D-galacto-nononate cytidylyltransferase: 100378063, 100378406, 102808000.
* D-Mannose 1-phosphate <=> GDP-mannose. GTP + D-Mannose 1-phosphate <=> Diphosphate + GDP-mannose (R00885, EC 2.7.7.13). Catalysed by mannose-1-phosphate guanylyltransferase: 100368026, 100370382.
* Ferrocytochrome b5 + N-Acetylneuraminate => Ferricytochrome b5 + N-Glycoloyl-neuraminate. N-Acetylneuraminate + 2 Ferrocytochrome b5 + Oxygen + 2 H+ <=> N-Glycoloyl-neuraminate + 2 Ferricytochrome b5 + H2O (R01803, EC 1.14.18.2). Catalysed by CMP-N-acetylneuraminate monooxygenase: 100367349.
* N-Glycoloyl-neuraminate <=> CMP-N-glycoloylneuraminate. CTP + N-Glycoloyl-neuraminate <=> Diphosphate + CMP-N-glycoloylneuraminate (R04215, EC 2.7.7.43). Catalysed by N-acylneuraminate/3-deoxy-D-glycero-D-galacto-nononate cytidylyltransferase: 100378063, 100378406, 102808000.
* Ferricytochrome b5 => Ferrocytochrome b5. NADH + 2 Ferricytochrome b5 <=> NAD+ + 2 Ferrocytochrome b5 + H+ (R00100, EC 1.6.2.2). Catalysed by cytochrome-b5 reductase: 100368111, 100373304, 102810184.
* N-Acetylneuraminate => N-Acetyl-D-mannosamine. N-Acetylneuraminate <=> N-Acetyl-D-mannosamine + Pyruvate (R01811, EC 4.1.3.3). Catalysed by N-acetylneuraminate lyase: 100377673, 102804820, 102808009, 102808494.
* D-Glucose 1-phosphate <=> UDP-glucose. UTP + D-Glucose 1-phosphate <=> Diphosphate + UDP-glucose (R00289, EC 2.7.7.9). Catalysed by UTP--glucose-1-phosphate uridylyltransferase: 100367761.
* N-Acetyl-alpha-D-glucosamine 1-phosphate => UDP-N-acetyl-alpha-D-glucosamine. UTP + N-Acetyl-alpha-D-glucosamine 1-phosphate <=> Diphosphate + UDP-N-acetyl-alpha-D-glucosamine (R00416, EC 2.7.7.23). Catalysed by UDP-N-acetylglucosamine/UDP-N-acetylgalactosamine diphosphorylase: 102808632.

[Modules complete in this genome]
* CMP-Neu5Ac/Neu5Gc biosynthesis, animals, UDP-GlcNAc => CMP-Neu5Ac => CMP-Neu5Gc (M00955)
* GDP-L-Fuc biosynthesis, GDP-Man => GDP-L-Fuc (M01016)
